Mycolic acid biosynthesis in Kytococcus schroeteri

Class: Lipid metabolism. Proteins placed by automatic annotation (unreviewed entries).

Member: enoyl-[acyl-carrier-protein] reductase (NADH) (EC 1.3.1.9). Genes: CYJ76_00930 (A0A2I1PE58)
  a 2,3-saturated acyl-[ACP] + NAD(+) = a (2E)-enoyl-[ACP] + NADH + H(+) [RHEA:10240]
